# Protein biosynthesis > cytosolic ribosome > small subunit (SSU) > SSU proteome > RPS12 component

Organism: Arabidopsis thaliana
Source: MapMan bin assignment (Mercator4 X4, Ensembl Plants 39)

Genes assigned to this bin (2):
- AT1G15930 (Ribosomal protein L7Ae/L30e/S12e/Gadd45 family protein)
- AT2G32060 (Ribosomal protein L7Ae/L30e/S12e/Gadd45 family protein)

Identifier: 17.1.2.1.13
Parent bin: Protein biosynthesis > cytosolic ribosome > small subunit (SSU) > SSU proteome
